One subsystem of EMBL GEMs Spirosoma montaniterrae DY10, a genome-scale metabolic model of Spirosoma montaniterrae DY10: 5 reactions and 4 genes.
The model file names no subsystems; reactions are grouped by the subsystem or pathway that their identifiers have in BiGG, VMH, KEGG or MetaCyc, so a group may be only a fragment of its pathway.

1. Adenosine 5'-phosphosulfate reductase;, EC 1.8.4.10
   Adenosine 5'-phosphosulfate + Reduced thioredoxin => AMP + 2 H+ + Sulfite + Oxidized thioredoxin  (cytosol)
   Genes: WP_077130219.1

2. Sulfite reductase (NADPH2), EC 1.8.1.2
   5 H+ + 3 Nicotinamide adenine dinucleotide phosphate - reduced + Sulfite => 3 H2O + Hydrogen sulfide + 3 Nicotinamide adenine dinucleotide phosphate  (cytosol)
   Genes: WP_077130662.1 and WP_077131246.1

3. Thiosulfate Reductase, EC 2.8.1.3
   2 Reduced glutathione + Thiosulfate <=> Oxidized glutathione + Hydrogen sulfide + Sulfite  (cytosol)

4. FMNH2 dependent monooxygenase
   Reduced FMN + O2 + Taurine => Aminoacetaldehyde + FMN + H+ + H2O + Sulfite  (cytosol)
   Genes: WP_077131343.1

5. Sulfite reductase (menaquinol) periplasmic
   3 Menaquinol 8 [cytosol] + 2 H+ [periplasm] + Sulfite [periplasm] => 3 Menaquinone 8 [cytosol] + 3 H2O [periplasm] + Hydrogen sulfide [periplasm]

Subsystem: Sulfur metabolism